DTTP biosynthesis in Nyctibius bracteatus

Class: Pyrimidine metabolism. Proteins placed by automatic annotation (unreviewed entries).

Member: thymidylate synthase (EC 2.1.1.45). Genes: Tyms (NYCBRA_R06733, A0A7K8T855)
  dUMP + (6R)-5,10-methylene-5,6,7,8-tetrahydrofolate = 7,8-dihydrofolate + dTMP [RHEA:12104]
